Organism: Spongiivirga citrea. Proteins placed by automatic annotation (unreviewed entries).

Member: glucuronate isomerase (EC 5.3.1.12). Genes: uxaC (GWK10_11495, A0A6M0CPP8)
  D-glucuronate = D-fructuronate [RHEA:13049]
  aldehydo-D-galacturonate = keto-D-tagaturonate [RHEA:27702]
Member: mannonate dehydratase (EC 4.2.1.8). Genes: uxuA (GWK10_11535, A0A6M0CQQ8)
  D-mannonate = 2-dehydro-3-deoxy-D-gluconate + H2O [RHEA:20097]

Pathway: pentose and glucuronate interconversion (carbohydrate metabolism) in Spongiivirga citrea.
